Organism: Aspergillus coremiiformis. Proteins placed by automatic annotation (unreviewed entries).

Member: D-xylose reductase (NADPH) (EC 1.1.1.431); D-xylose reductase [NAD(P)H] (EC 1.1.1.307); D-xylose reductase (NADH) (EC 1.1.1.430). Genes: BDV28DRAFT_137692 (A0A5N6Z160)
  xylitol + NADP(+) = D-xylose + NADPH + H(+) [RHEA:27445]
  xylitol + NAD(+) = D-xylose + NADH + H(+) [RHEA:27441]

Pathway: D-xylose degradation (carbohydrate metabolism) in Aspergillus coremiiformis.
